Lipoprotein biosynthesis (signal peptide cleavage) in Metabacillus harenarius

Class: Protein modification. Proteins placed by automatic annotation (unreviewed entries).

Other members. Genes: lspA (A9C19_11520, A0A1L3MSR3)
